A KEGG organism pathway
Organism: Cimex lectularius (bed bug) (Eukaryotes > Animals > Insects > other Insecta)
Derived from the reference map by orthology, which does not show that the pathway is active here.

## Reactions
- D-Aspartate => Oxaloacetate. D-Aspartate + H2O + Oxygen <=> Oxaloacetate + Ammonia + Hydrogen peroxide (R00359, EC 1.4.3.1). Catalysed by D-aspartate oxidase: Daao1 (106663166).
- D-Glutamine => D-Glutamate. D-Glutamine + H2O <=> D-Glutamate + Ammonia (R01579, EC 3.5.1.2). Catalysed by glutaminase: 106670356, 106665628, 106665650.

The pathway described above: D-Amino acid metabolism - Cimex lectularius (bed bug)
KEGG pathway clec00470
Class: Metabolism > Metabolism of other amino acids
